D-ribose degradation in Aureimonas jatrophae

Class: Carbohydrate metabolism. Proteins placed by automatic annotation (unreviewed entries).

Sub-pathway: D-ribose 5-phosphate from beta-D-ribopyranose
Step 2 of 2: ribokinase (EC 2.7.1.15). Genes: rbsK (SAMN05192530_101372, A0A1H0CM00)
  D-ribose + ATP = D-ribose 5-phosphate + ADP + H(+) [RHEA:13697]
